One subsystem of EMBL GEMs Demequina globuliformis NBRC 106266, a genome-scale metabolic model of Demequina globuliformis NBRC 106266: 25 reactions and 18 genes.
The model file names no subsystems; reactions are grouped by the subsystem or pathway that their identifiers have in BiGG, VMH, KEGG or MetaCyc, so a group may be only a fragment of its pathway.

1. Acetylornithine deacetylase, EC 3.5.1.16
   N2-Acetyl-L-ornithine + H2O -> Acetate + Ornithine  (cytosol)
   Genes: WP_083966845.1

2. Ornithine carbamoyltransferase, EC 2.1.3.3
   Carbamoyl phosphate + Ornithine <-> L-Citrulline + H+ + Phosphate  (cytosol)
   Genes: WP_062076363.1

3. Argininosuccinate synthase, EC 6.3.4.5
   L-Aspartate + ATP + L-Citrulline -> AMP + N(omega)-(L-Arginino)succinate + H+ + Diphosphate  (cytosol)
   Genes: WP_062076362.1

4. Argininosuccinate lyase, EC 4.3.2.1
   N(omega)-(L-Arginino)succinate <-> L-Arginine + Fumarate  (cytosol)
   Genes: WP_062076361.1

5. Ornithine cyclodeaminase, EC 4.3.1.12
   Ornithine -> Ammonium + L-Proline  (cytosol)
   Genes: WP_062077945.1

6. Proline dehydrogenase, EC 1.5.99.8
   FAD + L-Proline -> 1-Pyrroline-5-carboxylate + FADH2 + H+  (cytosol)
   Genes: WP_083966878.1

7. 1-pyrroline-5-carboxylate dehydrogenase, EC 1.5.1.12
   1-Pyrroline-5-carboxylate + 2 H2O + NAD+ -> L-Glutamate + H+ + NADH  (cytosol)
   Genes: WP_083966878.1

8. N-acetylglutamate synthase, EC 2.3.1.1
   Acetyl-CoA + L-Glutamate -> N-Acetyl-L-glutamate + CoA + H+  (cytosol)
   Genes: WP_062076365.1

9. Acetylglutamate kinase, EC 2.7.2.8
   N-Acetyl-L-glutamate + ATP -> N-Acetyl-L-glutamyl 5-phosphate + ADP  (cytosol)
   Genes: WP_062076364.1

10. N-acetyl-g-glutamyl-phosphate reductase, EC 1.2.1.38
   N-Acetyl-L-glutamate 5-semialdehyde + NADP+ + Phosphate <-> N-Acetyl-L-glutamyl 5-phosphate + H+ + NADPH  (cytosol)
   Genes: WP_062076366.1

11. Acetylornithine transaminase, EC 2.6.1.11
   N2-Acetyl-L-ornithine + 2-Oxoglutarate <-> N-Acetyl-L-glutamate 5-semialdehyde + L-Glutamate  (cytosol)
   Genes: WP_062078224.1

12. N-acetylornithine deacetylase
   N-Acetyl-L-glutamate 5-semialdehyde + H2O -> Acetate + L-Glutamate 5-semialdehyde  (cytosol)
   Genes: WP_083966845.1

13. L-glutamate 5-semialdehyde dehydratase (spontaneous)
   L-Glutamate 5-semialdehyde -> 1-Pyrroline-5-carboxylate + H+ + H2O  (cytosol)
   Genes: none (spontaneous)

14. Pyrroline-5-carboxylate reductase, EC 1.5.1.2
   1-Pyrroline-5-carboxylate + 2 H+ + NADPH -> NADP+ + L-Proline  (cytosol)
   Genes: WP_062076637.1

15. Pyrroline-5-carboxylate reductase(nadh), EC 1.5.99.8
   1-Pyrroline-5-carboxylate + 2 H+ + NADH -> NAD+ + L-Proline  (cytosol)
   Genes: WP_062076637.1

16. Glutamate 5-kinase, EC 2.7.2.11
   ATP + L-Glutamate -> ADP + L-Glutamate 5-phosphate  (cytosol)
   Genes: WP_062079108.1

17. Glutamate-5-semialdehyde dehydrogenase, EC 1.2.1.41
   L-Glutamate 5-phosphate + H+ + NADPH -> L-Glutamate 5-semialdehyde + NADP+ + Phosphate  (cytosol)
   Genes: WP_062079105.1

18. Glutamate 5 semialdehyde dehydrogenase, EC 1.2.1.41
   L-Glutamate 5-phosphate + H+ + NADH -> L-Glutamate 5-semialdehyde + NAD+ + Phosphate  (cytosol)
   Genes: WP_062079105.1

19. Ornithine Decarboxylase, EC 4.1.1.17
   H+ + Ornithine -> CO2 + Putrescine  (cytosol)
   Genes: WP_083966601.1

20. Putrescine Transaminase, EC 2.6.1.82
   2-Oxoglutarate + Putrescine -> 4-Aminobutanal + L-Glutamate  (cytosol)

21. Aminobutyraldehyde dehydrogenase, EC 1.2.1.3
   4-Aminobutanal + H2O + NAD+ -> 4-Aminobutanoate + 2 H+ + NADH  (cytosol)
   Genes: WP_062077059.1

22. 4-aminobutyrate transaminase, EC 2.6.1.19
   4-Aminobutanoate + 2-Oxoglutarate -> L-Glutamate + Succinic semialdehyde  (cytosol)

23. Succinate-semialdehyde dehydrogenase (NAD), EC 1.2.1.24
   H2O + NAD+ + Succinic semialdehyde -> 2 H+ + NADH + Succinate  (cytosol)
   Genes: WP_062077817.1

24. Succinate-semialdehyde dehydrogenase (NADP), EC 1.2.1.79
   H2O + NADP+ + Succinic semialdehyde -> 2 H+ + NADPH + Succinate  (cytosol)
   Genes: WP_062077817.1

25. Carbamoyl-phosphate synthase (glutamine-hydrolysing), EC 6.3.5.5
   2 ATP + L-Glutamine + H2O + Bicarbonate -> 2 ADP + Carbamoyl phosphate + L-Glutamate + 2 H+ + Phosphate  (cytosol)
   Genes: WP_062078862.1 or WP_083966882.1

Genes: WP_062077059.1, WP_062076364.1, WP_062076365.1, WP_083966845.1, WP_062078224.1, WP_062076366.1, WP_062076361.1, WP_062076362.1, WP_062078862.1, WP_083966882.1, WP_062079105.1, WP_062079108.1, WP_062076363.1, WP_062077945.1, WP_083966601.1, WP_083966878.1, WP_062076637.1, WP_062077817.1

Subsystem: Arginine and proline metabolism